Organism: Targowskia paracuniculus. Proteins placed by automatic annotation (unreviewed entries).

Other members. Genes: B0187_04105 (A0A1T0AV07)

Pathway: L-tyrosine biosynthesis (amino-acid biosynthesis) in Targowskia paracuniculus.
